Path2Models BMID000000140574: Reactions with no subsystem (part 5 of 6)
Organism: Acidovorax sp. (strain JS42)
745 reactions and 552 genes.

499. MNXR62071_i, EC 2.7.7.19
   ATP + messenger RNA <-> diphosphate(3-) + messenger RNA  (intracellular)
   Genes: MetaCyc_GHWE_3033_MONOMER

500. MNXR63502_i, EC 2.7.7.75
   H(+) + ATP + molybdopterin(3-) <-> diphosphate(3-) + adenylyl-molybdopterin  (intracellular)
   Genes: MetaCyc_GHWE_1058_MONOMER

501. adenylyl-molybdopterin:molybdate molybdate transferase (AMP-forming) (MNXR61222_i), EC 2.10.1.1
   H(+) + molybdic acid + adenylyl-molybdopterin <-> 3 H(+) + AMP + H2O + MoO2-molybdopterin cofactor  (intracellular)
   Genes: MetaCyc_GHWE_3246_MONOMER

502. MNXR63860_i, EC 2.7.7.77
   H(+) + MoO2-molybdopterin cofactor + GTP <-> diphosphate(3-) + Mo(VI)-molybdopterin guanine dinucleotide  (intracellular)
   Genes: MetaCyc_GHWE_3247_MONOMER

503. MNXR36946_i, EC 3.6.1.19
   H2O + ribonucleoside triphosphate <-> H(+) + diphosphate(3-) + a nucleoside monophosphate  (intracellular)
   Genes: MetaCyc_GHWE_605_MONOMER

504. 5'-ribonucleotide phosphohydrolase (MNXR36394_i), EC 3.1.3.31, 3.1.3.5
   H2O + a nucleoside monophosphate <-> ribonucleoside + phosphate  (intracellular)
   Genes: MetaCyc_GHWE_664_MONOMER or MetaCyc_GHWE_694_MONOMER or MetaCyc_GHWE_1168_MONOMER

505. MNXR37948_i, EC 3.1.11.-
   DNA <-> a nucleoside monophosphate  (intracellular)
   Genes: MetaCyc_GHWE_2650_MONOMER or MetaCyc_GHWE_4099_MONOMER

506. MNXR38001_i, EC 3.1.13.5
   a tRNA precursor with a 5' extension and a short 3' extension <-> a tRNA precursor with a 5' extension + a nucleoside monophosphate  (intracellular)

507. MNXR24308_i, EC 3.1.26.5
   a tRNA precursor with a 5' extension <-> a single-stranded RNA + an uncharged tRNA  (intracellular)
   Genes: MetaCyc_GHWE_1938_MONOMER

508. MNXR19665_i, EC 3.1.26.5
   a tRNA precursor with a 5' extension and a short 3' extension <-> a single-stranded RNA + a tRNA precursor with a short 3' extension  (intracellular)
   Genes: MetaCyc_GHWE_1938_MONOMER

509. MNXR19663_i, EC 3.1.26.3
   RNase III mRNA processing substrate <-> RNase III processing product mRNA + 2 a single-stranded RNA  (intracellular)
   Genes: MetaCyc_GHWE_1938_MONOMER or MetaCyc_GHWE_3310_MONOMER

510. MNXR19661_i, EC 3.1.26.12
   RNase E degradation substrate mRNA <-> a single-stranded RNA  (intracellular)
   Genes: MetaCyc_GHWE_1938_MONOMER or MetaCyc_GHWE_3333_MONOMER

511. MNXR24321_i, EC 3.1.26.12
   RNase E mRNA processing substrate <-> RNase E processing product mRNA + a single-stranded RNA  (intracellular)
   Genes: MetaCyc_GHWE_1938_MONOMER or MetaCyc_GHWE_3333_MONOMER

512. MNXR24322_i, EC 3.1.26.12
   5S rRNA + 2 a single-stranded RNA <-> 9S rRNA  (intracellular)
   Genes: MetaCyc_GHWE_1938_MONOMER or MetaCyc_GHWE_3333_MONOMER

513. MNXR24323_i, EC 3.1.26.12
   RNase G degradation substrate mRNA <-> 2 a single-stranded RNA  (intracellular)
   Genes: MetaCyc_GHWE_1938_MONOMER or MetaCyc_GHWE_3333_MONOMER

514. MNXR38002_i, EC 3.1.13.5
   a tRNA precursor with a short 3' extension <-> an uncharged tRNA + a nucleoside monophosphate  (intracellular)

515. MNXR38000_i, EC 2.7.7.56
   ribonucleoside diphosphate + an uncharged tRNA <-> a tRNA precursor with a short 3' extension + phosphate  (intracellular)
   Genes: MetaCyc_GHWE_928_MONOMER

516. MNXR61637_i, EC 3.1.11.6
   H2O + single-stranded DNA <-> a single-stranded oligodeoxyribonucleotide + a nucleoside monophosphate  (intracellular)
   Genes: MetaCyc_GHWE_1043_MONOMER or MetaCyc_GHWE_2331_MONOMER

517. MNXR61639_i, EC 3.1.13.3
   H2O + oligonucleotide <-> a nucleoside monophosphate  (intracellular)
   Genes: MetaCyc_GHWE_3390_MONOMER

518. MNXR61655_i, EC 3.1.26.4
   H2O + a RNA-DNA hybrid <-> DNA + a nucleoside monophosphate  (intracellular)
   Genes: MetaCyc_GHWE_1768_MONOMER or MetaCyc_GHWE_2605_MONOMER

519. MNXR61634_i, EC 3.1.11.1
   H2O + DNA <-> DNA + a nucleoside monophosphate  (intracellular)
   Genes: MetaCyc_GHWE_1862_MONOMER

520. MNXR37944_i, EC 3.1.13.1
   a tRNA precursor with a 5' extension and a long 3' trailer <-> a tRNA precursor with a 5' extension + a nucleoside monophosphate  (intracellular)
   Genes: MetaCyc_GHWE_3701_MONOMER or MetaCyc_GHWE_2600_MONOMER

521. MNXR37999_i, EC 2.7.7.56
   ribonucleoside diphosphate + a tRNA precursor with a 5' extension <-> a tRNA precursor with a 5' extension and a short 3' extension + phosphate  (intracellular)
   Genes: MetaCyc_GHWE_928_MONOMER

522. MNXR24313_i, EC 3.1.26.12
   a polycistronic tRNA precursor <-> a tRNA precursor with a 5' extension and a short 3' extension + a polycistronic tRNA precursor  (intracellular)
   Genes: MetaCyc_GHWE_1938_MONOMER or MetaCyc_GHWE_3333_MONOMER

523. MNXR37998_i, EC 3.1.13.1
   a tRNA precursor with a 5' extension and a long 3' trailer <-> a tRNA precursor with a 5' extension and a short 3' extension + a nucleoside monophosphate  (intracellular)
   Genes: MetaCyc_GHWE_1938_MONOMER or MetaCyc_GHWE_3701_MONOMER or MetaCyc_GHWE_2600_MONOMER

524. MNXR38004_i, EC 3.1.13.1
   a nucleoside monophosphate <-> mutated tRNA  (intracellular)
   Genes: MetaCyc_GHWE_3701_MONOMER or MetaCyc_GHWE_2600_MONOMER

525. MNXR36848_i, EC 3.1.13.1
   a nucleoside monophosphate <-> RNase II degradation substrate mRNA  (intracellular)
   Genes: MetaCyc_GHWE_1938_MONOMER or MetaCyc_GHWE_3701_MONOMER or MetaCyc_GHWE_2600_MONOMER

526. MNXR24306_i, EC 3.1.26.12
   a polycistronic tRNA precursor <-> a polycistronic tRNA precursor + a tRNA precursor with a 5' extension and a long 3' trailer  (intracellular)
   Genes: MetaCyc_GHWE_1938_MONOMER or MetaCyc_GHWE_3333_MONOMER

527. MNXR61738_i, EC 3.2.2.21
   DNA + an alkylated nucleobase <-> an alkylated DNA + H2O  (intracellular)
   Genes: MetaCyc_GHWE_2045_MONOMER

528. Deoxynucleoside triphosphate:DNA deoxynucleotidyltransferase (MNXR59141_i), EC 2.7.7.31, 2.7.7.49, 2.7.7.7
   2'-deoxyribonucleoside triphosphate + DNA <-> diphosphate(3-) + DNA  (intracellular)
   Genes: MetaCyc_GHWE_2246_MONOMER or MetaCyc_GHWE_2650_MONOMER or MetaCyc_GHWE_4099_MONOMER or MetaCyc_GHWE_1740_MONOMER or MetaCyc_GHWE_1854_MONOMER or MetaCyc_GHWE_1991_MONOMER or MetaCyc_GHWE_2165_MONOMER or MetaCyc_GHWE_2379_MONOMER or MetaCyc_GHWE_3339_MONOMER or MetaCyc_GHWE_3360_MONOMER or MetaCyc_GHWE_3978_MONOMER or MetaCyc_GHWE_4209_MONOMER or MetaCyc_GHWE_4224_MONOMER

529. MNXR61646_i, EC 3.1.21.4, 3.1.21.5
   H2O + DNA <-> a double stranded DNA with 5'-terminal phosphate  (intracellular)
   Genes: MetaCyc_GHWE_3653_MONOMER

530. MNXR36856_i, EC 3.1.21.3
   ATP + DNA <-> ADP + a double stranded DNA with 5'-terminal phosphate + phosphate  (intracellular)
   Genes: MetaCyc_GHWE_3653_MONOMER

531. MNXR36914_i, EC 3.2.2.23
   DNA + 2,6-diamino-5-formamido-4-hydroxypyrimidine <-> a DNA containing ring-opened 7-methylguanine + H2O  (intracellular)
   Genes: MetaCyc_GHWE_904_MONOMER

532. geranylgeranyl-diphosphate:geranylgeranyl-diphosphate geranylgeranyltransferase (MNXR60567_i), EC 2.5.1.-, 2.5.1.99
   2 Geranylgeranyl diphosphate <-> 2 diphosphate(3-) + all-trans-phytoene  (intracellular)
   Genes: MetaCyc_GHWE_1218_MONOMER

533. MNXR62927_i, EC 2.5.1.32
   2 trans,trans,cis-Geranylgeranyl diphosphate <-> 2 diphosphate(3-) + 15-cis-phytoene  (intracellular)
   Genes: MetaCyc_GHWE_1218_MONOMER

534. MNXR20434_i, EC 2.7.7.42
   ATP + a glutamine synthase <-> diphosphate(3-) + adenylyl-glutamine synthase  (intracellular)
   Genes: MetaCyc_GHWE_4082_MONOMER

535. MNXR14612_i, EC 2.7.7.48, 2.7.7.6
   diphosphate(3-) + RNA <-> RNA + ribonucleoside triphosphate  (intracellular)
   Genes: MetaCyc_GHWE_407_MONOMER or MetaCyc_GHWE_953_MONOMER or MetaCyc_GHWE_1791_MONOMER or MetaCyc_GHWE_3950_MONOMER or MetaCyc_GHWE_3951_MONOMER

536. MNXR61660_i, EC 3.1.27.1, 3.1.27.5
   RNA + H2O <-> a 3' phosphooligonucleotide + nucleoside 3'-phosphate  (intracellular)
   Genes: MetaCyc_GHWE_1938_MONOMER or MetaCyc_GHWE_3701_MONOMER

537. MNXR17217_i, EC 2.7.7.56, 2.7.7.8
   RNA + ribonucleoside diphosphate <-> RNA + phosphate  (intracellular)
   Genes: MetaCyc_GHWE_959_MONOMER or MetaCyc_GHWE_928_MONOMER

538. 2'-Deoxyribonucleoside triphosphate:oxydized-thioredoxin 2'-oxidoreductase (MNXR7456_i), EC 1.17.4.2
   thioredoxin + ribonucleoside triphosphate <-> thioredoxin disulfide + H2O + 2'-deoxyribonucleoside triphosphate  (intracellular)
   Genes: MetaCyc_GHWE_87_MONOMER

539. MNXR64198_i
   thioredoxin <-> thioredoxin disulfide + 2 e(-)  (intracellular)

540. 2'-Deoxyribonucleoside diphosphate:oxidized-thioredoxin 2'-oxidoreductase (MNXR7457_i), EC 1.17.4.1
   thioredoxin + ribonucleoside diphosphate <-> thioredoxin disulfide + H2O + 2'-deoxyribonucleoside diphosphate  (intracellular)
   Genes: MetaCyc_GHWE_433_MONOMER or MetaCyc_GHWE_3679_MONOMER or MetaCyc_GHWE_3680_MONOMER

541. ATP:nucleoside-diphosphate phosphotransferase (MNXR8314_i), EC 2.7.4.6
   H(+) + ATP + ribonucleoside diphosphate <-> ribonucleoside triphosphate + ADP  (intracellular)
   Genes: MetaCyc_GHWE_1174_MONOMER

542. diphosphate phosphohydrolase (MNXR4373_i), EC 3.6.1.1
   H(+) + 2 phosphate <-> diphosphate(3-) + H2O  (intracellular)
   Genes: MetaCyc_GHWE_1780_MONOMER or MetaCyc_GHWE_1781_MONOMER

543. MNXR63945_i, EC 3.1.7.2
   H(+) + diphosphate(3-) + GTP <-> H(+) + guanosine 3'-diphosphate 5'-triphosphate + H2O  (intracellular)
   Genes: MetaCyc_GHWE_954_MONOMER

544. MNXR63935_i, EC 2.5.1.75
   Dimethylallyl diphosphate + polynucleotide <-> diphosphate(3-) + a tRNA containing N6-dimethylallyladenosine  (intracellular)
   Genes: MetaCyc_GHWE_3153_MONOMER

545. MNXR22341_i, EC 6.2.1.3
   diphosphate(3-) + AMP + 3-[(3aS,4S,7aS)-7a-methyl-1,5-dioxo-octahydro-1H-inden-4-yl]propanoyl-CoA <-> CoA + ATP + 9,17-dioxo-1,2,3,4,10,19-hexanorandrostan-5-oate  (intracellular)

546. MNXR21418_i, EC 2.7.7.80
   a carboxy-adenylated small subunit of molybdopterin synthase + diphosphate(3-) <-> a small subunit of molybdopterin synthase + ATP  (intracellular)

547. MNXR63500_i, EC 2.8.1.12
   2 a small subunit of molybdopterin synthase + molybdopterin(3-) <-> 2 a thiocarboxylated small subunit of molybdopterin synthase + precursor Z + H2O  (intracellular)
   Genes: MetaCyc_GHWE_3242_MONOMER or MetaCyc_GHWE_3245_MONOMER

548. MNXR22178_i, EC 2.8.1.11
   a carboxy-adenylated small subunit of molybdopterin synthase + an [L-cysteine desulfurase]-S-sulfanyl-L-cysteine <-> a thiocarboxylated small subunit of molybdopterin synthase + AMP + an L-cysteine desulfurase  (intracellular)

549. MNXR24160_i, EC 2.8.1.7
   L-cysteine zwitterion + an L-cysteine desulfurase <-> L-alanine zwitterion + an [L-cysteine desulfurase]-S-sulfanyl-L-cysteine  (intracellular)
   Genes: MetaCyc_GHWE_2171_MONOMER

550. MNXR22265_i
   AMP + an L-cysteine desulfurase + a thiocarboxy-adenylated-[ThiS-Protein] <-> an [L-cysteine desulfurase]-S-sulfanyl-L-cysteine + a carboxy-adenylated-[ThiS sulfur-carrier protein]  (intracellular)

551. MNXR24016_i
   a ThiI sulfur-carrier protein + AMP + a thiocarboxy-adenylated-[ThiS-Protein] <-> a [ThiI sulfur-carrier protein]-S-sulfanylcysteine + a carboxy-adenylated-[ThiS sulfur-carrier protein]  (intracellular)

552. MNXR49832_i, EC 2.8.1.7
   L-cysteine zwitterion + a [ThiI sulfur-carrier protein]-L-cysteine <-> a [ThiI sulfur-carrier protein]-S-sulfanylcysteine + L-alanine zwitterion  (intracellular)
   Genes: MetaCyc_GHWE_2171_MONOMER

553. MNXR9544_i, EC 4.1.99.18
   diphosphate(3-) + precursor Z <-> GTP  (intracellular)
   Genes: MetaCyc_GHWE_1772_MONOMER

554. MNXR63196_i, EC 6.3.4.19
   2 H(+) + diphosphate(3-) + AMP + a [tRNAIle2]-2-lysidine34 <-> a [tRNAIle2]-cytidine34 + ATP + L-lysinium(1+)  (intracellular)
   Genes: MetaCyc_GHWE_1647_MONOMER

555. MNXR20176_i, EC 6.3.4.15
   a biotinylated [BCCP monomer] + diphosphate(3-) + AMP <-> a [biotin-carboxyl-carrier protein monomer] + ATP + biotin  (intracellular)
   Genes: MetaCyc_GHWE_267_MONOMER or MetaCyc_GHWE_4055_MONOMER

556. GTP:GTP guanylyltransferase (MNXR8828_i), EC 2.7.7.65
   2 diphosphate(3-) + c-di-GMP(2-) <-> 2 GTP  (intracellular)
   Genes: MetaCyc_GHWE_1166_MONOMER or MetaCyc_GHWE_1708_MONOMER or MetaCyc_GHWE_2005_MONOMER or MetaCyc_GHWE_2303_MONOMER or MetaCyc_GHWE_3149_MONOMER or MetaCyc_GHWE_4183_MONOMER

557. MNXR61463_i, EC 1.2.4.4
   H(+) + 3-methyl-2-oxobutanoate + an [apo BCAA dehydrogenase E2 protein] N6-lipoyl-L-lysine <-> an [apo BCAA dehydrogenase E2 protein] N6-S-[2-methylpropanoyl]dihydrolipoyl-L-lysine + CO(2)  (intracellular)

558. MNXR19382_i, EC 2.3.1.168
   isobutyryl-CoA + an [apo BCAA dehydrogenase E2 protein] N6-dihydrolipoyl-L-lysine <-> an [apo BCAA dehydrogenase E2 protein] N6-S-[2-methylpropanoyl]dihydrolipoyl-L-lysine + CoA  (intracellular)

559. MNXR64065_i, EC 1.1.1.100
   H(+) + a cis,cis-delta15,27-3-oxo-C46:2-[acp] + NADPH <-> a cis,cis-delta15,27-3-hydroxyC46:2-[acp] + NADP(+)  (intracellular)
   Genes: MetaCyc_GHWE_2097_MONOMER or MetaCyc_GHWE_3321_MONOMER or MetaCyc_GHWE_4040_MONOMER

560. reduced-riboflavin:NADP+ oxidoreductase (MNXR2261_i), EC 1.5.1.30, 1.5.1.41
   2 H(+) + riboflavin + NADPH <-> H(+) + reduced riboflavin + NADP(+)  (intracellular)
   Genes: MetaCyc_GHWE_25_MONOMER or MetaCyc_GHWE_1299_MONOMER or MetaCyc_GHWE_2370_MONOMER

561. MNXR64073_i, EC 1.1.1.100
   H(+) + a cis,cis-delta9,27-3-oxo-C46:2-[acp] + NADPH <-> a cis,cis-delta9,27-3-hydroxyC46:2-[acp] + NADP(+)  (intracellular)
   Genes: MetaCyc_GHWE_2097_MONOMER or MetaCyc_GHWE_3321_MONOMER or MetaCyc_GHWE_4040_MONOMER

562. MNXR63160_i, EC 3.4.11.2
   H2O + 4-hydroxy-2-nonenal-[Cys-Gly] conjugate <-> glycine + 4-hydroxy-2-nonenal-[L-Cys] conjugate  (intracellular)
   Genes: MetaCyc_GHWE_2800_MONOMER

563. MNXR36124_i, EC 3.4.11.2
   S-alkyl-L-cysteine + glycine <-> a [Cys-Gly]-S-conjugate + H2O  (intracellular)
   Genes: MetaCyc_GHWE_2800_MONOMER

564. MNXR22261_i, EC 1.4.3.19
   H(+) + 2-iminoacetate + hydrogen peroxide <-> glycine + dioxygen  (intracellular)

565. RXN-13908
   10-formyltetrahydrofolate-4a-carbinolamine: C20H21N7O8 <-> q-10-formyldihydrofolate: C20H19N7O7 + H2O  (intracellular)
   Genes: MetaCyc_GHWE_3392_MONOMER

566. MNXR61786_i, EC 3.4.21.89
   H2O + a peptide with a leader sequence <-> a leader sequence + a peptide  (intracellular)
   Genes: MetaCyc_GHWE_3312_MONOMER

567. MNXR61801_i, EC 3.4.23.43
   a cleaved type IV prepillin + a peptide <-> a type IV prepillin  (intracellular)
   Genes: MetaCyc_GHWE_806_MONOMER

568. MNXR61742_i, EC 3.4.11.15, 3.4.11.20, 3.4.11.21, 3.4.11.3, 3.4.11.6, 3.4.18.1, 3.4.21.-, 3.4.21.1, 3.4.21.10, 3.4.21.100, 3.4.21.102, 3.4.21.103, 3.4.21.106, 3.4.21.107, 3.4.21.108, 3.4.21.109, 3.4.21.112, 3.4.21.117, 3.4.21.118, 3.4.21.12, 3.4.21.19, 3.4.21.2, 3.4.21.20, 3.4.21.25, 3.4.21.26, 3.4.21.3, 3.4.21.34, 3.4.21.35, 3.4.21.36, 3.4.21.37, 3.4.21.39, 3.4.21.4, 3.4.21.48, 3.4.21.49, 3.4.21.50, 3.4.21.53, 3.4.21.57, 3.4.21.59, 3.4.21.61, 3.4.21.62, 3.4.21.63, 3.4.21.64, 3.4.21.65, 3.4.21.66, 3.4.21.67, 3.4.21.70, 3.4.21.71, 3.4.21.76, 3.4.21.78, 3.4.21.79, 3.4.21.80, 3.4.21.81, 3.4.21.82, 3.4.21.90, 3.4.21.91, 3.4.21.92, 3.4.21.93, 3.4.21.94, 3.4.21.96, 3.4.21.97, 3.4.21.99, 3.4.22.1, 3.4.22.10, 3.4.22.15, 3.4.22.16, 3.4.22.2, 3.4.22.25, 3.4.22.27, 3.4.22.3, 3.4.22.30, 3.4.22.31, 3.4.22.32, 3.4.22.33, 3.4.22.34, 3.4.22.35, 3.4.22.37, 3.4.22.38, 3.4.22.39, 3.4.22.41, 3.4.22.42, 3.4.22.43, 3.4.22.44, 3.4.22.46, 3.4.22.47, 3.4.22.48, 3.4.22.50, 3.4.22.51, 3.4.22.52, 3.4.22.6, 3.4.22.67, 3.4.22.7, 3.4.22.8, 3.4.23.1, 3.4.23.12, 3.4.23.16, 3.4.23.18, 3.4.23.19, 3.4.23.2, 3.4.23.20, 3.4.23.21, 3.4.23.22, 3.4.23.23, 3.4.23.24, 3.4.23.25, 3.4.23.26, 3.4.23.28, 3.4.23.29, 3.4.23.3, 3.4.23.30, 3.4.23.31, 3.4.23.32, 3.4.23.34, 3.4.23.40, 3.4.23.41, 3.4.23.42, 3.4.23.44, 3.4.23.47, 3.4.23.49, 3.4.23.5, 3.4.24.1, 3.4.24.11, 3.4.24.12, 3.4.24.15, 3.4.24.17, 3.4.24.18, 3.4.24.20, 3.4.24.21, 3.4.24.22, 3.4.24.23, 3.4.24.24, 3.4.24.25, 3.4.24.26, 3.4.24.27, 3.4.24.28, 3.4.24.29, 3.4.24.30, 3.4.24.31, 3.4.24.33, 3.4.24.34, 3.4.24.35, 3.4.24.36, 3.4.24.37, 3.4.24.38, 3.4.24.39, 3.4.24.40, 3.4.24.41, 3.4.24.42, 3.4.24.43, 3.4.24.44, 3.4.24.45, 3.4.24.46, 3.4.24.47, 3.4.24.48, 3.4.24.49, 3.4.24.50, 3.4.24.51, 3.4.24.52, 3.4.24.53, 3.4.24.54, 3.4.24.6, 3.4.24.60, 3.4.24.61, 3.4.24.62, 3.4.24.63, 3.4.24.65, 3.4.24.66, 3.4.24.67, 3.4.24.69, 3.4.24.72, 3.4.24.73, 3.4.24.74, 3.4.24.78, 3.4.24.81, 3.4.24.83, 3.4.24.85, 3.4.25.1, 5.3.4.1
   protein polypeptide chain <-> a peptide  (intracellular)
   Genes: MetaCyc_GHWE_3551_MONOMER or MetaCyc_GHWE_1225_MONOMER or MetaCyc_GHWE_1223_MONOMER

569. MNXR61739_i, EC 3.4.11.1, 3.4.11.14, 3.4.11.16, 3.4.11.9, 3.4.16.5, 3.4.17.1, 3.4.17.18, 3.4.17.19
   H2O + a peptide <-> an L-amino acid + a peptide  (intracellular)
   Genes: MetaCyc_GHWE_4020_MONOMER or MetaCyc_GHWE_1945_MONOMER

570. MNXR61958_i, EC 2.3.2.2
   5-L-glutamyl amino acid + a peptide <-> a (5-L-glutamyl)-L-peptide + an L-amino acid  (intracellular)
   Genes: MetaCyc_GHWE_1049_MONOMER or MetaCyc_GHWE_4218_MONOMER

571. MNXR61783_i, EC 3.4.21.83, 3.4.24.16, 3.4.24.70
   oligopeptide <-> a peptide  (intracellular)
   Genes: MetaCyc_GHWE_2154_MONOMER

572. MNXR61809_i, EC 3.4.24.57
   H2O + a O-sialoglycoprotein <-> a peptide  (intracellular)
   Genes: MetaCyc_GHWE_2870_MONOMER

573. MNXR61806_i, EC 3.4.24.32, 3.5.1.28
   H2O + peptidoglycan <-> N-acetylmuramate + a peptide  (intracellular)
   Genes: MetaCyc_GHWE_990_MONOMER

574. MNXR62447_i, EC 3.4.24.84
   a peptide + a protein c-terminal S-farnesyl-L-cysteine <-> a protein S-farnesyl-L-cysteine  (intracellular)
   Genes: MetaCyc_GHWE_3391_MONOMER

575. MNXR24845_i, EC 2.1.1.33
   S-adenosyl-L-homocysteine + N7-methylguanine46 in tRNA <-> guanine46 in tRNA + S-adenosyl-L-methionine  (intracellular)
   Genes: MetaCyc_GHWE_2006_MONOMER

576. MNXR61481_i, EC 2.1.1.113
   H(+) + S-adenosyl-L-homocysteine + a DNA-N4-methylcytosine <-> DNA-Cytosines + S-adenosyl-L-methionine  (intracellular)
   Genes: MetaCyc_GHWE_3653_MONOMER

577. S-Adenosyl-L-methionine:unsaturated-phospholipid methyltransferase (cyclizing) (MNXR19362_i), EC 2.1.1.79
   H(+) + S-adenosyl-L-homocysteine + a phospholipid cyclopropane fatty acid <-> a phospholipid olefinic fatty acid + S-adenosyl-L-methionine  (intracellular)
   Genes: MetaCyc_GHWE_3011_MONOMER or MetaCyc_GHWE_462_MONOMER or MetaCyc_GHWE_1511_MONOMER or MetaCyc_GHWE_2713_MONOMER

578. MNXR710_i, EC 2.1.1.163
   H(+) + S-adenosyl-L-homocysteine + menaquinol-8 <-> S-adenosyl-L-methionine + 2-demethylmenaquinol-8  (intracellular)
   Genes: MetaCyc_GHWE_871_MONOMER

579. MNXR24116_i
   H(+) + S-adenosyl-L-homocysteine + a [protein]-N5-methyl-L-glutamine <-> S-adenosyl-L-methionine + a [protein]-L-glutamine  (intracellular)
   Genes: MetaCyc_GHWE_854_MONOMER

580. MNXR57399_i, EC 2.1.1.189
   H(+) + 5-methyluracil747 in 23S rRNA + S-adenosyl-L-homocysteine <-> uracil747 in 23S rRNA + S-adenosyl-L-methionine  (intracellular)
   Genes: MetaCyc_GHWE_2444_MONOMER

581. MNXR63937_i
   S-adenosyl-L-homocysteine + a protein containing methylthiolated aspartate <-> S-adenosyl-L-methionine + protein polypeptide chain  (intracellular)
   Genes: MetaCyc_GHWE_3189_MONOMER

582. ATP:protein phosphotransferase (MNXR59119_i), EC 2.7.1.13, 2.7.11.1, 2.7.11.10, 2.7.11.11, 2.7.11.12, 2.7.11.13, 2.7.11.17, 2.7.11.21, 2.7.11.22, 2.7.11.24, 2.7.11.25, 2.7.11.30, 2.7.11.8, 2.7.11.9, 2.7.12.1, 2.7.12.2
   ATP + protein polypeptide chain <-> a phosphoprotein + ADP  (intracellular)
   Genes: MetaCyc_GHWE_481_MONOMER or MetaCyc_GHWE_482_MONOMER or MetaCyc_GHWE_930_MONOMER or MetaCyc_GHWE_3988_MONOMER

583. L-Leucyl-tRNA:protein leucyltransferase (MNXR59540_i), EC 2.3.2.6
   Leu-tRNA(Leu) + protein polypeptide chain <-> L-leucyl-protein + polynucleotide  (intracellular)
   Genes: MetaCyc_GHWE_2013_MONOMER

584. MNXR61873_i, EC 3.1.1.29
   H2O + N-substituted aminoacyl-tRNA <-> an N-substituted amino acid + polynucleotide  (intracellular)
   Genes: MetaCyc_GHWE_897_MONOMER

585. MNXR63853_i
   polynucleotide <-> tRNA containing 5,6-dihydrouridine  (intracellular)
   Genes: MetaCyc_GHWE_2085_MONOMER

586. MNXR61880_i, EC 2.3.2.8
   protein polypeptide chain + Arg-tRNA(Arg) <-> tRNA(Arg) + a [protein]-L-arginine  (intracellular)
   Genes: MetaCyc_GHWE_2012_MONOMER

587. R02961 (MNXR19359_i), EC 2.1.1.72
   H(+) + DNA-6-Methyl-Amino-Purines + S-adenosyl-L-homocysteine <-> DNA-Adenines + S-adenosyl-L-methionine  (intracellular)
   Genes: MetaCyc_GHWE_3653_MONOMER or MetaCyc_GHWE_2095_MONOMER

588. MNXR19339_i, EC 2.1.1.100
   S-adenosyl-L-homocysteine + a protein c-terminal s-farnesyl-l-cysteine methyl ester <-> S-adenosyl-L-methionine + a protein c-terminal S-farnesyl-L-cysteine  (intracellular)
   Genes: MetaCyc_GHWE_1483_MONOMER

589. MNXR22800_i
   2 a biotinylated [BCCP monomer] <-> a biotinylated [BCCP dimer]  (intracellular)

590. MNXR61613_i, EC 2.7.3.9
   pyruvate + 3'-phospho-L-histidine <-> a [protein]-L-histidine + phosphoenolpyruvate  (intracellular)
   Genes: MetaCyc_GHWE_297_MONOMER

591. MNXR19579_i, EC 2.7.13.3
   H(+) + a protein N-phospho-L-histidine + ADP <-> ATP + a [protein]-L-histidine  (intracellular)
   Genes: MetaCyc_GHWE_639_MONOMER or MetaCyc_GHWE_3356_MONOMER

592. MNXR61630_i, EC 2.8.3.5
   3-oxo monocarboxylic acid + succinyl-CoA <-> 3-oxo-fatty acyl-CoA(4-) + succinate(2-)  (intracellular)
   Genes: MetaCyc_GHWE_1985_MONOMER

593. MNXR61879_i, EC 2.3.1.109
   H(+) + CoA + N(2)-(3-carboxylatopropionyl)-L-arginine(1-) <-> L-argininium(1+) + succinyl-CoA  (intracellular)

594. MNXR61980_i, EC 2.3.1.46
   CoA + O-succinyl-L-homoserinate(1-) <-> L-homoserine zwitterion + succinyl-CoA  (intracellular)

595. MNXR22557_i
   pyruvate + hydroxylamine <-> H2O + pyruvate oxime  (intracellular)

596. MNXR57496_i, EC 1.11.1.11
   H(+) + ascorbate + L-dehydroascorbate <-> 2 Ascorbate radical  (intracellular)

597. MNXR56782_i, EC 1.11.1.11
   2 H2O + 2 Ascorbate radical <-> 2 H(+) + 2 ascorbate + hydrogen peroxide  (intracellular)

598. MNXR22154_i, EC 1.11.1.11
   H(+) + 2 ascorbate + hydrogen peroxide <-> ascorbate + 2 H2O + L-dehydroascorbate  (intracellular)

599. MNXR22392_i
   H(+) + H2O + L-dehydroascorbate <-> dehydroascorbate (bicyclic form)  (intracellular)

600. MNXR22391_i
   H(+) + 2,3-diketogulonate <-> dehydroascorbate (bicyclic form)  (intracellular)

601. MNXR22393_i
   3 H(+) + L-threonate + oxalate(2-) <-> hydrogen peroxide + dehydroascorbate (bicyclic form)  (intracellular)

602. MNXR22397_i
   3 H(+) + cyclic-2,3-O-oxalyl-L-threonate <-> dehydroascorbate (bicyclic form)  (intracellular)

603. MNXR22237_i, EC 3.1.1.1
   H2O + an all-trans-retinyl ester <-> oleate + all-trans-retinol  (intracellular)
   Genes: MetaCyc_GHWE_1634_MONOMER or MetaCyc_GHWE_2843_MONOMER

604. MNXR49244_i, EC 1.1.5.-
   pyruvate + an electron-transfer-related quinol <-> an electron-transfer-related quinone + (R)-lactate  (intracellular)

605. MNXR21031_i
   (5-hydroxyindol-3-yl)acetaldehyde + L-cysteine zwitterion <-> 5-hydroxyindole thiazolidine carboxylate + H2O  (intracellular)

606. MNXR63856_i
   sn-glycerol 1-phosphate(2-) + a diacylglycerol prolipoprotein <-> a prolipoprotein + sn-glycerol 3-phosphate(2-)  (intracellular)
   Genes: MetaCyc_GHWE_1082_MONOMER

607. MNXR61799_i, EC 3.4.23.36
   a prolipoprotein + H2O <-> a cleaved lipoprotein signal peptide + lipoprotein  (intracellular)
   Genes: MetaCyc_GHWE_1258_MONOMER or MetaCyc_GHWE_3444_MONOMER or MetaCyc_GHWE_3518_MONOMER

608. RXN-13805
   hexadecanedioyl-CoA: C37H60N7O19P3S + sn-glycerol 3-phosphate(2-) <-> CoA + 1-C16:0-DCA-2-LPA: C19H35O9P  (intracellular)
   Genes: MetaCyc_GHWE_3324_MONOMER

609. MNXR61487_i, EC 2.1.1.63
   a DNA containing 6-O-methylguanine + peptidyl-cysteine <-> DNA (without 6-O-methylguanine) + a protein-S-methyl-L-cysteine  (intracellular)
   Genes: MetaCyc_GHWE_2044_MONOMER

610. MNXR444_i, EC 4.2.1.3
   H2O + cis-aconitate(3-) <-> D-threo-isocitrate(3-)  (intracellular)
   Genes: MetaCyc_GHWE_1153_MONOMER or MetaCyc_GHWE_1655_MONOMER or MetaCyc_GHWE_2829_MONOMER

611. RXN-14047
   citrate <-> D-threo-isocitrate(3-)  (intracellular)
   Genes: MetaCyc_GHWE_1153_MONOMER or MetaCyc_GHWE_1655_MONOMER or MetaCyc_GHWE_2829_MONOMER

612. 3-mercaptopyruvate:cyanide sulfurtransferase (MNXR3449_i), EC 2.8.1.2
   H(+) + pyruvate + isothiocyanic acid <-> H(+) + 3-mercaptopyruvate + hydrogen cyanide  (intracellular)
   Genes: MetaCyc_GHWE_1040_MONOMER

613. citrate hydroxymutase (MNXR30608_i), EC 4.2.1.3
   isocitrate(3-) <-> citrate  (intracellular)
   Genes: Ajs_1145 or Ajs_1634 or Ajs_2787

614. 3-isopropylmalate dehydratase (MNXR6217_i), EC 4.2.1.33
   (2S)-2-isopropylmalate(2-) <-> (2R,3S)-3-isopropylmalate(2-)  (intracellular)
   Genes: Ajs_3229 or Ajs_3232 or MetaCyc_GHWE_3272_MONOMER or MetaCyc_GHWE_3275_MONOMER

615. MNXR19906_i, EC 3.4.21.88
   cleaved repressor LexA <-> repressor LexA  (intracellular)
   Genes: MetaCyc_GHWE_2339_MONOMER

616. MNXR22021_i, EC 3.1.1.1
   H2O + salicyl-6-hydroxy-2-cyclohexene-on-oyl <-> H(+) + salicyl alcohol + 6-hydroxy-2-cyclohexen-one-carboxylate  (intracellular)
   Genes: MetaCyc_GHWE_1634_MONOMER or MetaCyc_GHWE_2843_MONOMER

617. MNXR22022_i, EC 3.1.1.1
   H2O + benzyl-6-hydroxy-2-cyclohexene-on-oyl <-> H(+) + benzyl alcohol + 6-hydroxy-2-cyclohexen-one-carboxylate  (intracellular)
   Genes: MetaCyc_GHWE_1634_MONOMER or MetaCyc_GHWE_2843_MONOMER

618. MNXR24432_i, EC 3.1.3.12
   alpha,alpha'-trehalose 6-mycolate + phosphate <-> 6-O-mycolyl-trehalose-6-phosphate + H2O  (intracellular)
   Genes: MetaCyc_GHWE_505_MONOMER